A KEGG organism pathway
Organism: Azospirillum lipoferum (Prokaryotes > Bacteria > Alphaproteobacteria > Azospirillum)
Genes are placed on KEGG's reference pathway by orthology. The organism may not use every step.

Reactions
* 3,4-Dihydroxybenzoate => 3-Carboxy-cis,cis-muconate. 3,4-Dihydroxybenzoate + Oxygen <=> 3-Carboxy-cis,cis-muconate (R01631, EC 1.13.11.3). Catalysed by protocatechuate 3,4-dioxygenase, alpha subunit: pcaG (AZOLI_p40031); protocatechuate 3,4-dioxygenase, beta subunit: pcaH (AZOLI_p40030).
* Fluorene => Fluoren-9-ol. Fluorene + Oxygen + NADH + H+ <=> Fluoren-9-ol + NAD+ + H2O (R05422, EC 1.14.12.12, 1.14.12.-). Catalysed by naphthalene 1,2-dioxygenase ferredoxin component: AZOLI_p20647.
* Fluorene => (+)-(3S,4R)-cis-3,4-Dihydroxy-3,4-dihydrofluorene. Fluorene + Oxygen + NADH + H+ <=> (+)-(3S,4R)-cis-3,4-Dihydroxy-3,4-dihydrofluorene + NAD+ (R05423, EC 1.14.12.12). Catalysed by naphthalene 1,2-dioxygenase ferredoxin component: AZOLI_p20647.
* Anthracene => Anthracene-cis-1,2-dihydrodiol. Anthracene + Oxygen + NADH + H+ <=> Anthracene-cis-1,2-dihydrodiol + NAD+ (R07704, EC 1.14.12.12). Catalysed by naphthalene 1,2-dioxygenase ferredoxin component: AZOLI_p20647.
* Benzo[a]pyrene => Benzo[a]pyrene-cis-9,10-dihydrodiol. Benzo[a]pyrene + Oxygen + NADH + H+ <=> Benzo[a]pyrene-cis-9,10-dihydrodiol + NAD+ (R09159, EC 1.14.12.12). Catalysed by naphthalene 1,2-dioxygenase ferredoxin component: AZOLI_p20647.

The pathway described above: Polycyclic aromatic hydrocarbon degradation - Azospirillum lipoferum
KEGG pathway ali00624
Class: Metabolism > Xenobiotics biodegradation and metabolism
